Clusters of the STRING functional association network
Organism: Idiomarina abyssalis
Each line gives the genes, then the name.

SFT73984.1, SFT73995.1, SFT74004.1, SFT74017.1, SFT74030.1 -> Mixed, incl. Choline/ethanolamine kinase, and Nucleoside transport
SFT52533.1, SFT52548.1, SFT52558.1, recR, SFT52622.1, SFT52685.1 -> Mixed, incl. Bacterial nucleoid, and MatE
SFT39291.1, SFT44747.1, SFT83483.1, SFT83498.1, SFT83518.1, SFT83536.1, SFT83561.1, SFT83579.1, SFT83599.1, SFT83623.1, SFT87532.1 -> Mixed, incl. PepSY-associated TM region, and Fumarate metabolic process
SFT83483.1, SFT83498.1, SFT83536.1, SFT83561.1, SFT83579.1 -> PepSY-associated TM region, and Patatin-like phospholipase
SFT36851.1, SFT36866.1, SFT36904.1, SFT36927.1, SFT73694.1, SFT80085.1, SFT80107.1, fur-2, dusA, SFT80188.1, SFT80212.1 -> Mixed, incl. Dipeptidyl peptidase IV (DPP IV) N-terminal region, and Peptidase family M1 domain
SFT80085.1, SFT80107.1, fur-2, dusA, SFT80188.1, SFT80212.1 -> Mixed, incl. Peptidase family M1 domain, and tRNA dihydrouridine synthesis
SFT36851.1, SFT36866.1, SFT36904.1, SFT36927.1, SFT73694.1 -> Dipeptidyl peptidase IV (DPP IV) N-terminal region, and Peptidase family M28
SFT36425.1, SFT37600.1, SFT39560.1, SFT40069.1, SFT40086.1, SFT42414.1, SFT43073.1, SFT43094.1, SFT43114.1, SFT45226.1, SFT49499.1, SFT49953.1, SFT50217.1, SFT58988.1, SFT59025.1, SFT59443.1, SFT62023.1, SFT64405.1, SFT64426.1, SFT64442.1, SFT66942.1, SFT66994.1, SFT69976.1, zapE, SFT71194.1, SFT71204.1, SFT71216.1, SFT71564.1, SFT74914.1, SFT78872.1, SFT83889.1, SFT88845.1, SFT88982.1 -> Mixed, incl. Porin activity, and Serine-type endopeptidase activity
SFT36425.1, SFT39560.1, SFT40069.1, SFT40086.1, SFT42414.1, SFT43073.1, SFT43094.1, SFT43114.1, SFT45226.1, SFT49499.1, SFT49953.1, SFT50217.1, SFT59025.1, SFT59443.1, SFT62023.1, SFT64405.1, SFT64426.1, SFT64442.1, SFT66942.1, SFT66994.1, SFT69976.1, SFT71564.1, SFT74914.1, SFT78872.1, SFT83889.1, SFT88845.1, SFT88982.1 -> Mixed, incl. Porin activity, and Subtilase family
SFT36425.1, SFT39560.1, SFT40069.1, SFT40086.1, SFT42414.1, SFT45226.1, SFT49499.1, SFT49953.1, SFT59025.1, SFT59443.1, SFT62023.1, SFT64405.1, SFT64426.1, SFT64442.1, SFT66942.1, SFT66994.1, SFT71564.1, SFT78872.1, SFT83889.1, SFT88845.1, SFT88982.1 -> Mixed, incl. Porin activity, and Subtilase family
SFT39560.1, SFT40069.1, SFT42414.1, SFT45226.1, SFT49499.1, SFT49953.1, SFT59443.1, SFT62023.1, SFT66994.1, SFT78872.1, SFT88845.1 -> Porin activity, and Periplasmic side of cell outer membrane
SFT39560.1, SFT40069.1, SFT42414.1, SFT59443.1, SFT62023.1, SFT66994.1 -> Porin activity
pnp, rne, rnd, rph, rnr -> 3 exoribonuclease family, domain 1, and 3-5 exonuclease
SFT36425.1, SFT59025.1, SFT66942.1, SFT71564.1, SFT83889.1, SFT88982.1 -> Subtilase family, and Calcium ion binding
SFT43073.1, SFT43094.1, SFT43114.1, SFT50217.1, SFT69976.1 -> Mixed, incl. Patched family, and Tyrosinase activity
SFT37600.1, zapE, SFT71194.1, SFT71204.1, SFT71216.1 -> Trypsin-like peptidase domain, and Middle or third domain of peptidase_M16
SFT36674.1, SFT39729.1, SFT39749.1, SFT49808.1, SFT60608.1, SFT65639.1, SFT65652.1, SFT65667.1, SFT65685.1, SFT66056.1, SFT74571.1, SFT74588.1, SFT74615.1, SFT74630.1, SFT82513.1, SFT83638.1, SFT83653.1, SFT84465.1, SFT84484.1, SFT86649.1, SFT86665.1, merP, SFT86717.1, SFT86732.1, SFT86745.1, SFT86764.1, SFT86781.1, SFT86805.1, SFT86821.1, SFT86833.1, SFT86882.1, SFT86898.1, SFT86909.1, SFT86919.1, SFT86932.1, SFT86945.1, SFT86954.1, SFT86967.1, SFT86984.1, SFT86995.1, SFT87008.1, SFT87031.1, SFT87045.1 -> Mixed, incl. Transition metal ion transport, and Copper ion binding
SFT36674.1, SFT39729.1, SFT39749.1, SFT49808.1, SFT60608.1, SFT74571.1, SFT74588.1, SFT74615.1, SFT74630.1, SFT82513.1, SFT84465.1, SFT84484.1, SFT86717.1, SFT86732.1, SFT86745.1, SFT86764.1, SFT86781.1, SFT86805.1, SFT86821.1, SFT86833.1, SFT86882.1, SFT86898.1, SFT86909.1, SFT86919.1, SFT86932.1, SFT86945.1, SFT86954.1, SFT86967.1, SFT86984.1, SFT86995.1, SFT87008.1, SFT87031.1, SFT87045.1 -> Mixed, incl. Copper ion binding, and Signal
SFT36674.1, SFT39729.1, SFT39749.1, SFT49808.1, SFT60608.1, SFT74571.1, SFT74588.1, SFT74615.1, SFT74630.1, SFT82513.1, SFT84465.1, SFT84484.1, SFT86945.1, SFT86954.1, SFT86967.1, SFT86984.1, SFT86995.1, SFT87008.1, SFT87031.1, SFT87045.1 -> Mixed, incl. Copper ion binding, and SnoaL-like domain
SFT36674.1, SFT39729.1, SFT39749.1, SFT49808.1, SFT60608.1, SFT74571.1, SFT74588.1, SFT74615.1, SFT74630.1, SFT82513.1, SFT84465.1, SFT84484.1 -> Mostly uncharacterized, incl. Tyrosinase activity, and UDP-N-acetylmuramoyl-tripeptide-D-alanyl-D-alanine ligase activity
SFT74571.1, SFT74588.1, SFT74615.1, SFT74630.1, SFT84465.1, SFT84484.1 -> Mixed, incl. UDP-N-acetylmuramoyl-tripeptide-D-alanyl-D-alanine ligase activity, and Mechanosensitive ion channel
SFT86945.1, SFT86954.1, SFT86967.1, SFT86984.1, SFT86995.1, SFT87008.1, SFT87031.1 -> Copper ion binding, and SnoaL-like domain
SFT86717.1, SFT86732.1, SFT86745.1, SFT86764.1, SFT86781.1, SFT86805.1, SFT86821.1, SFT86833.1, SFT86882.1, SFT86898.1, SFT86909.1, SFT86919.1, SFT86932.1 -> Mostly uncharacterized, incl. E1-E2 ATPase, and Toluene degradation
SFT86745.1, SFT86764.1, SFT86781.1, SFT86805.1, SFT86821.1 -> Mixed, incl. E1-E2 ATPase, and Nitrogen regulatory protein P-II
SFT86882.1, SFT86898.1, SFT86909.1, SFT86919.1, SFT86932.1 -> Mixed, incl. Toluene degradation, and Outer membrane protein beta-barrel family
SFT65639.1, SFT65652.1, SFT65667.1, SFT65685.1, SFT66056.1 -> Mixed, incl. Cytosol aminopeptidase family, N-terminal domain, and Beta-lactamase
SFT43557.1, truD, SFT61355.1, engB, SFT73938.1, rlmB -> Pseudouridine synthesis, and rRNA 2-O-methylation
SFT38467.1, SFT38495.1, SFT38527.1, SFT38548.1, SFT38852.1, SFT40236.1, SFT40262.1, SFT40281.1, SFT40295.1, SFT40334.1, SFT40351.1, SFT43216.1, SFT46042.1, SFT46065.1, SFT49854.1, SFT49873.1, SFT49907.1, SFT58091.1, SFT59718.1, SFT60178.1, SFT60217.1, SFT60251.1, SFT60270.1, SFT65959.1, SFT67471.1, SFT67486.1, SFT67500.1, SFT67513.1, SFT70388.1, SFT70412.1, SFT70424.1, SFT70457.1, SFT70466.1, SFT72036.1, SFT73299.1, SFT82494.1, SFT84428.1, SFT87179.1 -> Mostly uncharacterized, incl. Alanine, aspartate and glutamate metabolism, and Sodium ion transport
SFT38852.1, SFT40236.1, SFT40262.1, SFT40281.1, SFT40295.1, SFT40334.1, SFT40351.1, SFT43216.1, SFT46042.1, SFT46065.1, SFT58091.1, SFT59718.1, SFT65959.1, SFT67471.1, SFT67486.1, SFT67500.1, SFT67513.1, SFT70388.1, SFT70412.1, SFT70424.1, SFT70457.1, SFT70466.1, SFT72036.1, SFT73299.1, SFT82494.1, SFT84428.1, SFT87179.1 -> Mixed, incl. Alanine, aspartate and glutamate metabolism, and Sodium ion transport
SFT46042.1, SFT46065.1, SFT58091.1, SFT65959.1, SFT67471.1, SFT67486.1, SFT67500.1, SFT67513.1, SFT70388.1, SFT70466.1, SFT73299.1, SFT84428.1, SFT87179.1 -> Mostly uncharacterized, incl. 4Fe-4S single cluster domain, and Citrate transporter
SFT46042.1, SFT46065.1, SFT70388.1, SFT70466.1, SFT87179.1 -> Acetyltransferase (GNAT) family, and ABC transporters
SFT40236.1, SFT40262.1, SFT40281.1, SFT40295.1, SFT40334.1, SFT40351.1 -> Mixed, incl. Asparagine synthase, and Enoyl-(Acyl carrier protein) reductase
SFT38467.1, SFT38495.1, SFT38527.1, SFT38548.1, SFT60178.1, SFT60217.1, SFT60251.1, SFT60270.1 -> Mixed, incl. Gas transport, and Uncharacterized protein conserved in bacteria (DUF2062)
SFT44481.1, SFT44499.1, SFT46356.1, SFT47762.1, SFT50227.1, SFT50242.1, SFT60383.1, SFT64877.1, SFT70618.1, SFT70627.1, SFT70639.1, SFT70651.1, SFT70660.1, SFT73435.1, SFT73446.1, SFT79389.1, SFT86455.1, SFT86468.1, SFT86482.1, SFT86498.1, lspA-2, SFT86528.1, SFT86542.1, SFT86557.1, SFT86572.1, SFT86588.1, SFT86602.1, SFT86614.1, SFT86631.1, SFT86840.1, SFT86853.1, SFT86868.1, lspA-3, SFT87096.1, SFT87108.1, SFT87504.1, SFT87519.1 -> Mixed, incl. HlyD family secretion protein, and Efflux transmembrane transporter activity
SFT44481.1, SFT44499.1, SFT46356.1, SFT50227.1, SFT50242.1, SFT70618.1, SFT70627.1, SFT70639.1, SFT70651.1, SFT70660.1, SFT73435.1, SFT73446.1, SFT79389.1, SFT86455.1, SFT86468.1, SFT86482.1, SFT86498.1, lspA-2, SFT86528.1, SFT86542.1, SFT86557.1, SFT86572.1, SFT86588.1, SFT86602.1, SFT86614.1, SFT86631.1, SFT86840.1, SFT86853.1, SFT86868.1, SFT87504.1, SFT87519.1 -> Mixed, incl. HlyD family secretion protein, and AcrB/AcrD/AcrF family
SFT44481.1, SFT44499.1, SFT46356.1, SFT50227.1, SFT50242.1, SFT70651.1, SFT70660.1, SFT73435.1, SFT73446.1, SFT79389.1, SFT86455.1, SFT86468.1, SFT86482.1, SFT86572.1, SFT86588.1, SFT86602.1, SFT86840.1, SFT86853.1, SFT86868.1, SFT87504.1, SFT87519.1 -> HlyD family secretion protein, and Efflux transmembrane transporter activity
SFT70651.1, SFT70660.1, SFT86455.1, SFT86468.1, SFT86482.1, SFT86572.1, SFT86588.1, SFT86602.1, SFT86840.1, SFT86853.1, SFT86868.1 -> Outer membrane efflux protein, and HlyD family secretion protein
SFT70651.1, SFT70660.1, SFT86840.1, SFT86853.1, SFT86868.1 -> HlyD family secretion protein, and Outer membrane efflux protein
SFT44481.1, SFT44499.1, SFT46356.1, SFT73435.1, SFT73446.1, SFT79389.1, SFT87504.1, SFT87519.1 -> Biotin-lipoyl like, and MMPL family
SFT86498.1, lspA-2, SFT86528.1, SFT86542.1, SFT86557.1, SFT86614.1, SFT86631.1 -> Mixed, incl. Cation efflux family, and Uncharacterised BCR, YnfA/UPF0060 family
